Ethanolamine degradation in Pseudomonas cremoricolorata

Class: Amine and polyamine degradation. Proteins placed by automatic annotation (unreviewed entries).

Member: ethanolamine ammonia-lyase (EC 4.3.1.7). Genes: eutC (LK03_08145, A0A089WKY3), eutB (LK03_08150, A0A089WRY6)
  ethanolamine = acetaldehyde + NH4(+) [RHEA:15313]
